Clusters of the STRING functional association network
Organism: Elizabethkingia meningoseptica

Pantothenate metabolic process, and Coenzyme A biosynthesis: AQX11338.1, panD, coaX, AQX11956.1, panB, coaD, panC
Mixed, incl. Methane metabolism, and Carboxypeptidase Q: AQX11017.1, AQX12023.1, AQX13259.1, AQX14307.1, AQX13260.1, AQX13261.1, serC, AQX13275.1, gpmI, AQX13277.1, AQX13278.1, AQX13279.1, map, AQX13281.1, AQX13432.1, AQX13545.1
D-isomer specific 2-hydroxyacid dehydrogenase, catalytic domain, and Aminotransferase class-V: AQX11017.1, AQX12023.1, AQX13261.1, serC, gpmI, AQX13545.1
Mixed, incl. Peptidase M24, and Methyltransferase domain: AQX13275.1, AQX13278.1, AQX13279.1, map, AQX13281.1
Citrate cycle (TCA cycle), and Valine, leucine and isoleucine degradation: BBD35_01030, AQX11070.1, AQX11071.1, AQX11072.1, BBD35_01305, sdhA, AQX11100.1, AQX11106.1, mdh, AQX11256.1, AQX11257.1, AQX11258.1, sucC, AQX11392.1, AQX11480.1, AQX11499.1, AQX11511.1, sdhA-2, AQX11513.1, icmF, AQX11681.1, fumC, AQX11964.1, AQX12017.1, AQX14223.1, AQX12166.1, AQX12302.1, AQX12304.1, AQX12311.1, AQX12328.1, prpB, AQX12780.1, AQX12781.1, AQX12782.1, sucD, AQX12995.1, AQX13039.1, AQX13136.1, AQX13166.1, AQX13226.1, AQX13254.1, AQX13258.1, AQX13314.1, AQX13361.1, AQX13395.1, AQX13406.1, AQX13407.1, AQX13425.1, AQX13427.1, AQX13428.1, BBD35_14905, AQX13581.1, AQX13606.1, pdhA, AQX13648.1, AQX13649.1, AQX13731.1, AQX13880.1, AQX13959.1, mqo
Citrate cycle (TCA cycle), and Dehydrogenase E1 component: AQX11071.1, BBD35_01305, sdhA, AQX11100.1, mdh, sucC, AQX11392.1, AQX11499.1, AQX11511.1, sdhA-2, AQX11513.1, fumC, AQX11964.1, AQX12017.1, AQX12166.1, AQX12328.1, prpB, AQX12780.1, AQX12781.1, sucD, AQX12995.1, AQX13039.1, AQX13166.1, AQX13254.1, AQX13258.1, AQX13314.1, AQX13606.1, pdhA, AQX13648.1, AQX13649.1, AQX13731.1, mqo
Citrate cycle (TCA cycle), and ICL/PEPM domain: BBD35_01305, sdhA, AQX11100.1, mdh, sucC, AQX11499.1, AQX11511.1, sdhA-2, AQX11513.1, fumC, AQX11964.1, AQX12017.1, AQX12166.1, AQX12328.1, prpB, AQX12780.1, AQX12781.1, sucD, AQX13039.1, AQX13731.1, mqo
Citrate cycle (TCA cycle): BBD35_01305, sdhA, AQX11100.1, mdh, sucC, AQX11499.1, AQX11511.1, sdhA-2, AQX11513.1, fumC, AQX11964.1, AQX12328.1, sucD, mqo
4Fe-4S dicluster domain, and FAD-dependent oxidoreductase SdhA/FrdA/AprA: BBD35_01305, sdhA, AQX11100.1, AQX11511.1, sdhA-2, AQX11513.1
Malate dehydrogenase activity, and Fumarate hydratase activity: mdh, fumC, AQX11964.1, AQX12328.1, mqo
Tricarboxylic acid cycle, and ICL/PEPM domain: AQX12017.1, AQX12166.1, prpB, AQX12780.1, AQX12781.1, AQX13039.1, AQX13731.1
acetyl-CoA biosynthetic process from pyruvate, and Cell redox homeostasis: AQX11071.1, AQX11392.1, AQX12995.1, AQX13254.1, AQX13258.1, AQX13314.1, AQX13606.1, pdhA
Benzoate degradation, and acyl-CoA dehydrogenase activity: BBD35_01030, AQX11070.1, AQX11072.1, AQX11106.1, AQX11681.1, AQX14223.1, AQX12302.1, AQX12304.1, AQX12782.1, AQX13136.1, AQX13226.1, AQX13361.1, AQX13395.1, AQX13406.1, AQX13407.1, AQX13425.1, AQX13427.1, AQX13428.1, BBD35_14905, AQX13581.1, AQX13880.1
Benzoate degradation, and Coenzyme A transferase: AQX11070.1, AQX11072.1, AQX11106.1, AQX11681.1, AQX14223.1, AQX12302.1, AQX12304.1, AQX13395.1, AQX13425.1, BBD35_14905, AQX13581.1, AQX13880.1
Benzoate degradation: AQX11070.1, AQX11072.1, AQX13395.1, AQX13425.1, AQX13880.1
acyl-CoA dehydrogenase activity, and Electron transfer flavoprotein domain: AQX12782.1, AQX13136.1, AQX13226.1, AQX13406.1, AQX13407.1, AQX13428.1
Ribosome: rpmG, rpmB, rplL, rplJ, rplA, rplK, tuf, rpsU, rpmF, rpsB, rpsI, rplM, AQX11602.1, rpmA, rplU, rplY, rpsT, rpsL, rpsG, fusA, rpsJ, rplC, rplD, rplW, rplB, rpsS, rplV, rpsC, rplP, rpmC, rpsQ, rplN, rplX, rplE, rpsN, rpsH, rplF, rplR, rpsE, rpmD, rplO, infA, rpsM, rpsK, rpsD, rpoA, rplQ, rpsP, rpsO, rplT, rpmI, infC, AQX13152.1, rplI, rpsR, rpsF
Zinc-binding dehydrogenase, and Aldehyde dehydrogenase, glutamic acid active site: AQX12636.1, AQX12637.1, AQX13178.1, AQX13525.1, AQX13533.1, AQX13764.1
Pentose phosphate pathway, and Glycolysis / Gluconeogenesis: AQX10974.1, AQX10975.1, pfkA, AQX11250.1, AQX11274.1, AQX11428.1, AQX11430.1, AQX11497.1, uxaC, uxuA, AQX11612.1, AQX11613.1, AQX11627.1, AQX11628.1, AQX11631.1, AQX11790.1, pgk, AQX11837.1, AQX11915.1, AQX11921.1, pgi, pckA, AQX12093.1, AQX12094.1, AQX12095.1, eno, AQX12204.1, AQX12384.1, glmS, AQX12575.1, AQX12576.1, fbp, AQX12879.1, AQX13071.1, AQX13391.1, tal, AQX13610.1, AQX14053.1, kduI, AQX14055.1, tpiA
Pentose phosphate pathway, and Glycolysis / Gluconeogenesis: pfkA, AQX11250.1, AQX11274.1, AQX11428.1, AQX11430.1, AQX11497.1, AQX11627.1, AQX11628.1, AQX11631.1, AQX11790.1, pgk, AQX11837.1, AQX11915.1, AQX11921.1, pgi, pckA, AQX12093.1, AQX12094.1, AQX12095.1, eno, AQX12384.1, glmS, AQX12575.1, AQX12576.1, fbp, AQX12879.1, AQX13071.1, AQX13391.1, tal, AQX13610.1, tpiA
Pentose phosphate pathway, and Glycolytic process: pfkA, AQX11250.1, AQX11274.1, AQX11430.1, AQX11497.1, pgk, AQX11837.1, AQX11915.1, AQX11921.1, pgi, pckA, AQX12093.1, AQX12094.1, AQX12095.1, eno, AQX12384.1, AQX12575.1, AQX12576.1, fbp, AQX12879.1, AQX13071.1, AQX13391.1, tal, AQX13610.1, tpiA
Pentose phosphate pathway, and Glycolysis: pfkA, AQX11250.1, AQX11274.1, AQX11497.1, pgk, AQX11837.1, AQX11915.1, AQX11921.1, pgi, pckA, eno, AQX12384.1, AQX12575.1, AQX12576.1, fbp, AQX13071.1, AQX13391.1, tal, AQX13610.1, tpiA
Glycolysis, and Phosphoenolpyruvate carboxykinase activity: pfkA, AQX11250.1, AQX11497.1, pgk, AQX11915.1, pgi, pckA, eno, fbp, tal, AQX13610.1, tpiA
Structural constituent of ribosome: rpmG, rpmB, rplL, rplJ, rplA, rplK, rpsU, rpmF, rpsB, rpsI, rplM, AQX11602.1, rpmA, rplU, rplY, rpsT, rpsL, rpsG, fusA, rpsJ, rplC, rplD, rplW, rplB, rpsS, rplV, rpsC, rplP, rpmC, rpsQ, rplN, rplX, rplE, rpsN, rpsH, rplF, rplR, rpsE, rpmD, rplO, infA, rpsM, rpsK, rpsD, rpoA, rplQ, rpsP, rpsO, rplI, rpsR, rpsF
Glycolysis, and Sugar-phosphatase activity: pfkA, AQX11915.1, pgi, fbp, tal
Structural constituent of ribosome: rplL, rplJ, rplA, rplK, rpsB, rpsI, rplM, rpmA, rplU, rpsL, rpsG, fusA, rpsJ, rplC, rplD, rplW, rplB, rpsS, rplV, rpsC, rplP, rpmC, rpsQ, rplN, rplX, rplE, rpsN, rpsH, rplF, rplR, rpsE, rpmD, rplO, infA, rpsM, rpsK, rpsD, rpoA, rplQ, rpsP, rpsO, rplI, rpsR, rpsF
rRNA-binding: rpsL, rpsG, fusA, rpsJ, rplC, rplD, rplW, rplB, rpsS, rplV, rpsC, rplP, rpmC, rpsQ, rplN, rplX, rplE, rpsN, rpsH, rplF, rplR, rpsE, rpmD, rplO, infA, rpsM, rpsK, rpsD, rpoA, rplQ
Pentose phosphate pathway: AQX11837.1, AQX11921.1, AQX12575.1, AQX12576.1, AQX13071.1, AQX13391.1
ROK family, and Carbohydrate phosphorylation: AQX11430.1, AQX12093.1, AQX12094.1, AQX12095.1, AQX12879.1
rRNA-binding: rplC, rplD, rplW, rplB, rpsS, rplV, rpsC, rplP, rpmC, rpsQ, rplN, rplX, rplE, rpsN, rpsH, rplF, rplR, rpsE, rpmD, rplO, infA, rpsK
Fructose and mannose metabolism, and SIS domain: AQX11428.1, AQX11627.1, AQX11628.1, AQX11631.1, AQX11790.1, glmS
Large ribosomal subunit, and rRNA-binding: rplC, rplW, rplB, rplV, rplP, rpmC, rplN, rplX, rplE, rplF, rplR, rpmD, rplO
Mixed, incl. KDPG/KHG aldolase, and Glucuronate catabolic process: AQX10974.1, AQX10975.1, uxaC, uxuA, AQX11612.1, AQX11613.1, AQX12204.1
Large ribosomal subunit, and tRNA-binding: rplC, rplB, rplP, rplN, rplE
Mixed, incl. NADH dehydrogenase (quinone) activity, and Peptidase M16, C-terminal: AQX10900.1, AQX10901.1, AQX10971.1, AQX11022.1, AQX14159.1, AQX11024.1, AQX11025.1, AQX11095.1, ohyA, AQX11107.1, nuoA, nuoB, AQX11154.1, nuoD, AQX11156.1, AQX11157.1, AQX11159.1, nuoH, nuoI, AQX11162.1, nuoK, AQX14170.1, AQX11164.1, nuoN, acpP, AQX14192.1, AQX12631.1, AQX12632.1, AQX12634.1, AQX12635.1, AQX12706.1, AQX12725.1, AQX13036.1, AQX13054.1, AQX13202.1, AQX13263.1, AQX13328.1, AQX13329.1, AQX13381.1, AQX13444.1, AQX14325.1, AQX13687.1, BBD35_15765, AQX13739.1, AQX13935.1, AQX13936.1, AQX14022.1, AQX14370.1
Mixed, incl. NADH dehydrogenase (quinone) activity, and Peptidase M16, C-terminal: AQX10900.1, AQX10901.1, AQX10971.1, AQX11022.1, AQX14159.1, AQX11024.1, AQX11025.1, AQX11095.1, ohyA, AQX11107.1, nuoA, nuoB, AQX11154.1, nuoD, AQX11156.1, AQX11157.1, AQX11159.1, nuoH, nuoI, AQX11162.1, nuoK, AQX14170.1, AQX11164.1, nuoN, acpP, AQX14192.1, AQX12706.1, AQX12725.1, AQX13036.1, AQX13054.1, AQX13202.1, AQX13263.1, AQX13328.1, AQX13329.1, AQX13381.1, AQX14325.1, AQX13687.1, BBD35_15765, AQX13739.1, AQX13935.1, AQX13936.1, AQX14022.1, AQX14370.1
Mixed, incl. NADH dehydrogenase (quinone) activity, and Peptidase M16, C-terminal: AQX10900.1, AQX10901.1, ohyA, AQX11107.1, nuoA, nuoB, AQX11154.1, nuoD, AQX11156.1, AQX11157.1, AQX11159.1, nuoH, nuoI, AQX11162.1, nuoK, AQX14170.1, AQX11164.1, nuoN, acpP, AQX12706.1, AQX13036.1, AQX13202.1, AQX13263.1, AQX13328.1, AQX13329.1, AQX13381.1, AQX13687.1, AQX13935.1, AQX13936.1, AQX14370.1
NADH dehydrogenase (quinone) activity, and Peptidase M16, C-terminal: nuoA, nuoB, AQX11154.1, nuoD, AQX11156.1, AQX11157.1, AQX11159.1, nuoH, nuoI, AQX11162.1, nuoK, AQX14170.1, AQX11164.1, nuoN, acpP, AQX12706.1, AQX13036.1, AQX13202.1, AQX13263.1, AQX13381.1, AQX13687.1, AQX13935.1, AQX13936.1, AQX14370.1
NADH dehydrogenase (quinone) activity, and NmrA-like family: nuoA, nuoB, AQX11154.1, nuoD, AQX11156.1, AQX11157.1, AQX11159.1, nuoH, nuoI, AQX11162.1, nuoK, AQX14170.1, AQX11164.1, nuoN, acpP, AQX12706.1, AQX13036.1, AQX13263.1, AQX13687.1
NADH dehydrogenase (quinone) activity: nuoA, nuoB, AQX11154.1, nuoD, AQX11156.1, AQX11157.1, AQX11159.1, nuoH, nuoI, AQX11162.1, nuoK, AQX14170.1, AQX11164.1, nuoN
